Organism: Digitaria exilis
Source: MapMan bin assignment (PLAZA 5.0)

Precursor exporter (2):
Dexi9A01G0041290, Dexi9B01G0040470

MapMan bin: Cell wall organisation > sporopollenin > export
Identifier: 21.8.2
Parent bin: Cell wall organisation > sporopollenin
Child terms with annotated genes: Cell wall organisation > sporopollenin > export > sporopollenin precursor exporter (2)
